Organism: Penicillium steckii. Proteins placed by automatic annotation (unreviewed entries).

Sub-pathway: D-glyceraldehyde 3-phosphate and acetaldehyde from 2-deoxy-alpha-D-ribose 1-phosphate
Step 2 of 2: deoxyribose-phosphate aldolase (EC 4.1.2.4). Genes: PENSTE_c010G10194 (A0A1V6T913)
  2-deoxy-D-ribose 5-phosphate = D-glyceraldehyde 3-phosphate + acetaldehyde [RHEA:12821]

Pathway: 2-deoxy-D-ribose 1-phosphate degradation (carbohydrate degradation) in Penicillium steckii.
